# Pbr014994.1 targets

Organism: Pyrus bretschneideri
Source: PlantRegMap
Method: promoter scan with the factor's binding motif, no further support

Genes with the motif in their promoter (187):
Pbr000346.2, Pbr000575.1, Pbr000595.2, Pbr000613.1, Pbr000709.1, Pbr000792.1, Pbr000793.1, Pbr000800.1, Pbr000920.1, Pbr000976.1, Pbr002172.2, Pbr002618.1, Pbr003523.1, Pbr003702.1, Pbr003837.1, Pbr003878.1, Pbr003930.1, Pbr004248.1, Pbr004337.1, Pbr004361.1, Pbr004784.1, Pbr004856.1, Pbr005645.1, Pbr005709.1, Pbr005758.2,
Pbr006143.1, Pbr006402.1, Pbr006422.2, Pbr006511.1, Pbr006641.1, Pbr006682.1, Pbr007006.1, Pbr007232.1, Pbr007297.1, Pbr007313.1, Pbr007374.1, Pbr007583.1, Pbr007608.1, Pbr007780.1, Pbr007938.1, Pbr008170.1, Pbr008375.1, Pbr008721.1, Pbr008723.1, Pbr009049.1, Pbr009268.1, Pbr009292.1, Pbr009366.1, Pbr009404.1, Pbr009477.1,
Pbr010802.1, Pbr010872.1, Pbr010971.1, Pbr011261.1, Pbr011552.1, Pbr011798.1, Pbr011840.1, Pbr012024.1, Pbr012186.1, Pbr012310.1, Pbr012555.1, Pbr012704.1, Pbr013170.2, Pbr013221.1, Pbr013616.1, Pbr013712.2, Pbr013818.1, Pbr014371.1, Pbr014505.1, Pbr014779.1, Pbr014995.1, Pbr015706.1, Pbr015718.1, Pbr015782.1, Pbr015997.1,
Pbr016254.1, Pbr016301.1, Pbr016495.1, Pbr017161.1, Pbr017902.1, Pbr018108.1, Pbr018135.1, Pbr018157.1, Pbr018795.1, Pbr019007.1, Pbr019030.1, Pbr019260.1, Pbr019303.1, Pbr019326.1, Pbr019803.1, Pbr019915.1, Pbr020470.1, Pbr020777.1, Pbr020807.1, Pbr021111.1, Pbr021643.1, Pbr021931.1, Pbr021968.1, Pbr022143.1, Pbr022254.1,
Pbr022501.1, Pbr022807.1, Pbr023093.2, Pbr023444.1, Pbr023628.1, Pbr024049.1, Pbr024057.1, Pbr024662.1, Pbr025732.1, Pbr025856.1, Pbr026464.1, Pbr026621.1, Pbr026919.1, Pbr027491.1, Pbr027503.1, Pbr027623.1, Pbr027674.1, Pbr028190.1, Pbr028247.1, Pbr028787.1, Pbr029083.1, Pbr029429.1, Pbr029551.1, Pbr029642.2, Pbr029769.1,
Pbr029887.1, Pbr029892.1, Pbr029964.1, Pbr029988.2, Pbr030259.1, Pbr030414.1, Pbr030669.1, Pbr031052.1, Pbr031208.1, Pbr031238.1, Pbr031246.1, Pbr031376.1, Pbr031410.1, Pbr031769.1, Pbr031936.1, Pbr031990.1, Pbr032022.1, Pbr032572.1, Pbr032782.1, Pbr032831.1, Pbr032868.1, Pbr032914.1, Pbr033470.1, Pbr033617.1, Pbr033721.1,
Pbr033921.1, Pbr034237.1, Pbr034630.1, Pbr034795.1, Pbr035106.1, Pbr036381.1, Pbr036947.1, Pbr037168.1, Pbr037263.1, Pbr037528.1, Pbr037710.1, Pbr038020.1, Pbr038625.1, Pbr038717.1, Pbr039095.1, Pbr039116.1, Pbr039580.1, Pbr039732.1, Pbr039791.1, Pbr039927.1, Pbr039935.1, Pbr039959.1, Pbr039967.1, Pbr040117.1, Pbr040486.1,
Pbr040626.1, Pbr041175.1, Pbr041857.1, Pbr041870.1, Pbr042146.1, Pbr042156.1, Pbr042194.1, Pbr042780.1, Pbr042820.1, Pbr042839.1, Pbr042855.1, Pbr042917.1
